L-leucine biosynthesis in Streptomyces argyrophylli

Class: Amino-acid biosynthesis. Proteins placed by automatic annotation (unreviewed entries).

Sub-pathway: L-leucine from 3-methyl-2-oxobutanoate
Step 1 of 4: 2-isopropylmalate synthase (EC 2.3.3.13). Genes: leuA (HKX69_23440, A0A6M4PQX2)
  3-methyl-2-oxobutanoate + acetyl-CoA + H2O = (2S)-2-isopropylmalate + CoA + H(+) [RHEA:21524]
Step 2 of 4: 3-isopropylmalate dehydratase (EC 4.2.1.33). Genes: leuC (HKX69_09835, A0A6M4PF73), leuD (HKX69_09830, A0A6M4PGU4)
  (2R,3S)-3-isopropylmalate = (2S)-2-isopropylmalate [RHEA:32287]
Step 3 of 4: 3-isopropylmalate dehydrogenase (EC 1.1.1.85). Genes: leuB (HKX69_10065, A0A6M4PIB7)
  (2R,3S)-3-isopropylmalate + NAD(+) = 4-methyl-2-oxopentanoate + CO2 + NADH [RHEA:32271]
Step 4 of 4: branched-chain-amino-acid transaminase (EC 2.6.1.42). Genes: HKX69_10060 (A0A6M4PG09)
  L-valine + 2-oxoglutarate = 3-methyl-2-oxobutanoate + L-glutamate [RHEA:24813]
  L-leucine + 2-oxoglutarate = 4-methyl-2-oxopentanoate + L-glutamate [RHEA:18321]
  L-isoleucine + 2-oxoglutarate = (S)-3-methyl-2-oxopentanoate + L-glutamate [RHEA:24801]
